Pathway: Cadherin signaling - Lolium perenne (perennial ryegrass)
KEGG pathway lper04519
Organism: Lolium perenne (perennial ryegrass) (Eukaryotes > Plants > Monocots > Grass family)
The steps and any description are KEGG's general ones. This genome's genes are matched to them by orthology.

## Interactions and regulation (reference wiring, genes placed by orthology)
* Key: -> activation, -| inhibition, => induced expression, =| repressed expression, --- binding, -+- dissociation, ..> indirect effect, -/- lost interaction, ... state change.
* the complex of 127313138 [C3ORF10] + 127316457 [NCKAP1] + 127296670 [CYFIP] -> 127295142 [ARPC5] group (127295142 [ARPC5], 127291774 [ARPC4], 127321059 [ARPC3], 127305349 [ARPC1A_B], 127307296 [ACTR3], 127314396 [ACTR3], 127323281 [ACTR2], 127335569 [ARPC2], 127343155 [ARPC2])
* the complex of 127313138 [C3ORF10] + 127316457 [NCKAP1] + 127296670 [CYFIP] -> 127295142 [ARPC5] group

## Genes
* 127323710: shaggy-related protein kinase kappa-like isoform X1 [K03083; EC 2.7.11.26]
* 127296707: mitogen-activated protein kinase kinase 1 isoform X1 [K04368; EC 2.7.12.2]
* 127306088: rac-like GTP-binding protein 3 [K04392]
* 127308681: rac-like GTP-binding protein 6 [K04392]
* 127327198: rac-like GTP-binding protein 2 isoform X1 [K04392]
* 127342008: rac-like GTP-binding protein 1 [K04392]
* 127345726: rac-like GTP-binding protein 5 [K04392]
* 127308436: probable histone acetyltransferase HAC-like 1 [K04498; EC 2.3.1.48]
* 127312577: probable histone acetyltransferase HAC-like 1 [K04498; EC 2.3.1.48]
* 127317040: probable histone acetyltransferase HAC-like 3 isoform X1 [K04498; EC 2.3.1.48]
* 127344266: probable histone acetyltransferase HAC-like 3 isoform X1 [K04498; EC 2.3.1.48]
* 127293873: presenilin-like protein At2g29900 [K04505; EC 3.4.23.-]
* 127342520: presenilin-like protein At2g29900 [K04505; EC 3.4.23.-]
* 127296670: cytoplasmic FMR1 interacting protein [K05749]
* 127316457: NCK-associated protein 1 [K05750]
* 127313138: chromosome 3 open reading frame 10 [K05752]
* 127295142: actin-related protein 2\/3 complex subunit 5A [K05754]
* 127291774: actin-related protein 2\/3 complex subunit 4 [K05755]
* 127321059: actin-related protein 2\/3 complex subunit 3 [K05756]
* 127305349: actin-related protein 2\/3 complex subunit 1B isoform X1 [K05757]
* 127335569: actin-related protein 2\/3 complex subunit 2B [K05758]
* 127343155: actin-related protein 2\/3 complex subunit 2A [K05758]
* 127345942: presenilin enhancer 2 [K06170]
* 127306199: nicastrin [K06171]
* 127344907: gamma-secretase subunit APH-1 [K06172]
* 127296062: serine/threonine-protein phosphatase PP1 [K06269; EC 3.1.3.16]
* 127305309: serine/threonine-protein phosphatase PP1 [K06269; EC 3.1.3.16]
* 127318088: serine/threonine-protein phosphatase PP1 [K06269; EC 3.1.3.16]
* 127318550: serine/threonine-protein phosphatase PP1-like [K06269; EC 3.1.3.16]
* 127327095: serine/threonine-protein phosphatase PP1-like [K06269; EC 3.1.3.16]
* 127330363: serine/threonine-protein phosphatase PP1-like [K06269; EC 3.1.3.16]
* 127333954: uncharacterized protein LOC127333954 [K06269; EC 3.1.3.16]
* 127346826: uncharacterized protein LOC127346826 [K06269; EC 3.1.3.16]
* 127347263: uncharacterized protein LOC127347263 [K06269; EC 3.1.3.16]
* 127349201: serine/threonine-protein phosphatase PP1-like [K06269; EC 3.1.3.16]
* 127349347: serine/threonine-protein phosphatase PP1 isozyme 2-like [K06269; EC 3.1.3.16]
* 127323281: actin-related protein 2 isoform X1 [K17260]
* 127307296: actin-related protein 3 isoform X2 [K18584]
* 127314396: actin-related protein 3 [K18584]
